A KEGG organism pathway
Organism: Collimonas fungivorans (Prokaryotes > Bacteria > Betaproteobacteria > Collimonas)
The steps and any description are KEGG's general ones. This genome's genes are matched to them by orthology.

## Reactions
* Homogentisate => 4-Maleylacetoacetate. Homogentisate + Oxygen <=> 4-Maleylacetoacetate (R02519, EC 1.13.11.5). Catalysed by homogentisate 1,2-dioxygenase: hmgA (CFU_3219).
* 4-Maleylacetoacetate <=> 4-Fumarylacetoacetate (R03181, EC 5.2.1.2). Catalysed by maleylacetoacetate isomerase: maiA (CFU_3430).
* 4-Fumarylacetoacetate => Fumarate + Acetoacetate. Acetoacetate + Fumarate <=> 4-Fumarylacetoacetate + H2O (R01364, EC 3.7.1.2). Catalysed by fumarylacetoacetase: fahA (CFU_3218).
* Acrylamide => Acrylic acid. Acrylic acid + Ammonia <=> Acrylamide + H2O (R05551, EC 3.5.1.4). Catalysed by amidase: amiE (CFU_2925).
* 2-Phenylacetamide => Phenylacetic acid. 2-Phenylacetamide + H2O <=> Phenylacetic acid + Ammonia (R02540, EC 3.5.1.4). Catalysed by amidase: amiE.

The pathway described above: Styrene degradation - Collimonas fungivorans
KEGG pathway cfu00643
Class: Metabolism > Xenobiotics biodegradation and metabolism
